(R)-mevalonate biosynthesis in Syphacia muris

Class: Metabolic intermediate biosynthesis. Proteins placed by automatic annotation (unreviewed entries).

Sub-pathway: (R)-mevalonate from acetyl-CoA
Step 2 of 3: hydroxymethylglutaryl-CoA synthase (EC 2.3.3.10). Genes: A0A0N5ASI5
  acetoacetyl-CoA + acetyl-CoA + H2O = (3S)-3-hydroxy-3-methylglutaryl-CoA + CoA + H(+) [RHEA:10188]
